Type III secretion system in Serinicoccus hydrothermalis JLT9

Genome GCF_001685415.1 (Actinomycetota); 1 of 37 orthologous groups present.

- MltE, Lytic murein transglycosylase or regulatory protein (may contain LysM/invasin domain), includes type III secretion system proteins IagB/IpgF/YsaH (COG0741): SGUI_RS04125 (WP_191090945.1, 422 aa)
Not found in this genome: FlgN (COG3418), LcrH (COG6021), LcrQ (COG6030), SctA (COG6009), SctB (COG6010), SctD (COG6011), SctE (COG5613), SctF (COG6012), SctG (COG3126), SctI (COG6013), SctJ (COG4669), SctK (COG6014), SctL (COG1317), SctN (COG1157), SctO (COG6015), SctP (COG6016), SctQ (COG1886), SctR (COG4790), SctS (COG4794), SctT (COG4791), SctU (COG4792), SctV (COG4789), SctW (COG6017), SycN (COG6023), TyeA (COG6024), YlqH (COG2257), YopE (COG6025), YopH (COG5599), YopM (COG4886), YopP (COG6026), YopR (COG6028), YopT (COG6029), YscB (COG6020), YscE (COG6019), YscG (COG6018), YscX (COG6022)
